One subsystem of EMBL GEMs Wolbachia pipientis wPpe, a genome-scale metabolic model of Wolbachia pipientis wPpe: 5 reactions and 2 genes.
The model file names no subsystems; reactions are grouped by the subsystem or pathway that their identifiers have in BiGG, VMH, KEGG or MetaCyc, so a group may be only a fragment of its pathway.

1. Dihydrofolate reductase
   7,8-Dihydrofolate + NADP+ <=> NADPH + Folate  (cytosol)

2. Formate-tetrahydrofolate ligase, EC 6.3.4.3
   ATP + Formate + 5,6,7,8-Tetrahydrofolate => 10-Formyltetrahydrofolate + ADP + Phosphate  (cytosol)
   Genes: WP_081326511.1

3. Methenyltetrahydrofolate cyclohydrolase, EC 3.5.4.9
   H2O + 5,10-Methenyltetrahydrofolate <=> 10-Formyltetrahydrofolate + H+  (cytosol)
   Genes: WP_081326511.1 or WP_081326523.1

4. Glycolaldehyde dehydrogenase, EC 1.2.1.21
   Glycolaldehyde + H2O + NAD+ => Glycolate + 2 H+ + NADH  (cytosol)

5. Methylenetetrahydrofolate dehydrogenase (NADP), EC 1.5.1.5
   5,10-Methylenetetrahydrofolate + NADP+ <=> 5,10-Methenyltetrahydrofolate + NADPH  (cytosol)
   Genes: WP_081326511.1 or WP_081326523.1

Genes: WP_081326511.1, WP_081326523.1

Subsystem: Folate Metabolism